Fatty acid biosynthesis in Nakamurella aerolata

Class: Lipid metabolism. Proteins placed by automatic annotation (unreviewed entries).

Member: beta-ketoacyl-[acyl-carrier-protein] synthase I (EC 2.3.1.41); beta-ketoacyl-[acyl-carrier-protein] synthase II (EC 2.3.1.179). Genes: HKD39_02630 (A0A849A5I0), fabF (HKD39_13390, A0A849AAS9)
  a fatty acyl-[ACP] + malonyl-[ACP] + H(+) = a 3-oxoacyl-[ACP] + holo-[ACP] + CO2 [RHEA:22836]
  (9Z)-hexadecenoyl-[ACP] + malonyl-[ACP] + H(+) = 3-oxo-(11Z)-octadecenoyl-[ACP] + holo-[ACP] + CO2 [RHEA:55040]
Other members. Genes: acpP (HKD39_17645, A0A849AAE4)
